SUFU: predicted functional interactions
Reactome functional interaction network. Organism: Homo sapiens.

- SUFU has a predicted functional interaction (classifier score) with L3MBTL3 (0.88).